One subsystem of ecModel_batch_curated (Yeast-Species-GEMs, ec_Eremothecium_sinecaudum_GEM), a genome-scale metabolic model of Eremothecium sinecaudum: 3 reactions and 2 genes.

- H+ + NADH + oxygen + squalene => (S)-2,3-epoxysqualene + H2O + NAD in the endoplasmic reticulum. squalene epoxidase (NAD) (EC 1.14.14.17), encoded by ERG1.
- H+ + NADPH + oxygen + squalene => (S)-2,3-epoxysqualene + H2O + NADP(+) in the endoplasmic reticulum. squalene epoxidase (NADP) (EC 1.14.14.17), encoded by ERG1.
- 2 farnesyl diphosphate + H+ + NADPH => 2 diphosphate + NADP(+) + squalene in the cytoplasm. squalene synthase (EC 2.5.1.21), encoded by ERG9.

Genes: ERG1, ERG9

Subsystem: Sesquiterpenoid and triterpenoid biosynthesis